Clusters of the STRING functional association network
Organism: Chara braunii
Each line gives the genes, then the name.

CBR_g371, CBR_g20394, CBR_g40558, CBR_g17596, CBR_g20183, CBR_g24048, CBR_g29507, CBR_g29509, CBR_g31860, CBR_g36821, CBR_g47954 -> Mixed, incl. SpoU rRNA Methylase family, and OBG-type GTPase
CBR_g371, CBR_g40558, CBR_g17596, CBR_g31860, CBR_g36821 -> Mixed, incl. Negative regulation of ribosome biogenesis, and Positive regulation of tetrapyrrole metabolic process
CBR_g20364, CBR_g18726, CBR_g38172, CBR_g41622, CBR_g49407 -> tRNA/rRNA methyltransferase, SpoU type, and Cysteine-tRNA ligase
CBR_g18620, CBR_g72627, CBR_g596, CBR_g2954, CBR_g2956, CBR_g9146, CBR_g18682, CBR_g19615, CBR_g19922, CBR_g20109, CBR_g22257, CBR_g40742 -> Mixed, incl. Endoplasmic reticulum vesicle transporter, and tRNA-specific 2-thiouridylase
CBR_g72627, CBR_g2954, CBR_g9146, CBR_g18682, CBR_g19615, CBR_g19922, CBR_g40742 -> Mixed, incl. tRNA-specific 2-thiouridylase, and Endoplasmic reticulum vesicle transporter
CBR_g37370, CBR_g19602, CBR_g19696, CBR_g32011, CBR_g46359 -> Photorespiration, and Protein CbbY-like
CBR_g33, CBR_g107, CBR_g24266, CBR_g12519, CBR_g12518, CBR_g16049, CBR_g20441, CBR_g32419, CBR_g38093, CBR_g46700, CBR_g88560, CBR_g546, CBR_g924, CBR_g963, CBR_g2804, CBR_g3059, CBR_g3553, CBR_g4016, CBR_g4056, CBR_g4812, CBR_g7986, CBR_g8780, CBR_g9128, CBR_g12017, CBR_g18988, CBR_g18913, CBR_g18996, CBR_g20123, CBR_g23473, CBR_g26410, CBR_g29425, CBR_g29526, CBR_g30129, CBR_g30194, CBR_g32496, CBR_g32587, CBR_g33936, CBR_g34020, CBR_g34644, CBR_g34641, CBR_g37236, BEST1.2, CBR_g38778, CBR_g39343, CBR_g40099, CBR_g40371, CBR_g48144, CBR_g48498, CBR_g50441 -> Mixed, incl. Biosynthesis of unsaturated fatty acids, and Choline transporter-like
CBR_g33, CBR_g107, CBR_g24266, CBR_g12519, CBR_g12518, CBR_g16049, CBR_g20441, CBR_g32419, CBR_g38093, CBR_g46700, CBR_g88560, CBR_g924, CBR_g963, CBR_g2804, CBR_g3059, CBR_g3553, CBR_g4016, CBR_g4812, CBR_g7986, CBR_g8780, CBR_g9128, CBR_g18988, CBR_g18913, CBR_g18996, CBR_g20123, CBR_g23473, CBR_g26410, CBR_g29526, CBR_g30194, CBR_g32496, CBR_g32587, CBR_g33936, CBR_g34020, CBR_g34644, CBR_g34641, CBR_g37236, BEST1.2, CBR_g38778, CBR_g40099, CBR_g40371, CBR_g48144, CBR_g48498, CBR_g50441 -> Mixed, incl. Biosynthesis of unsaturated fatty acids, and Choline transporter-like
CBR_g33, CBR_g107, CBR_g24266, CBR_g16049, CBR_g20441, CBR_g32419, CBR_g38093, CBR_g46700, CBR_g88560, CBR_g924, CBR_g963, CBR_g3059, CBR_g3553, CBR_g4016, CBR_g4812, CBR_g7986, CBR_g8780, CBR_g9128, CBR_g18988, CBR_g18913, CBR_g18996, CBR_g20123, CBR_g23473, CBR_g26410, CBR_g29526, CBR_g32496, CBR_g33936, CBR_g34020, CBR_g37236, BEST1.2, CBR_g38778, CBR_g40371, CBR_g48144, CBR_g48498 -> Mixed, incl. Biosynthesis of unsaturated fatty acids, and snRNA processing
CBR_g24266, CBR_g16049, CBR_g20441, CBR_g3059, CBR_g3553, CBR_g4016, CBR_g7986, CBR_g8780, CBR_g9128, CBR_g18988, CBR_g18913, CBR_g18996, CBR_g20123, CBR_g29526, CBR_g33936, CBR_g40371 -> Mixed, incl. snRNA processing, and Cellular response to water stimulus
CBR_g16049, CBR_g20441, CBR_g3553, CBR_g7986, CBR_g8780, CBR_g9128, CBR_g18913, CBR_g18996, CBR_g20123, CBR_g33936 -> Integrator complex, and snRNA processing
CBR_g16049, CBR_g20441, CBR_g8780, CBR_g18996, CBR_g33936 -> Integrator complex, and Beta-Casp domain
CBR_g33, CBR_g107, CBR_g46700, CBR_g88560, CBR_g924, CBR_g963, CBR_g23473, CBR_g32496, CBR_g37236, BEST1.2, CBR_g38778, CBR_g48498 -> Oxidoreductase activity, acting on paired donors, with oxidation of a pair of donors resulting in the reduction of molecular oxygen to two molecules of water, and Very long-chain fatty acid biosynthetic process
CBR_g33, CBR_g107, CBR_g924, CBR_g963, CBR_g32496 -> Very long-chain fatty acid biosynthetic process
CBR_g12519, CBR_g12518, CBR_g2804, CBR_g32587, CBR_g40099, CBR_g50441 -> Urea transport, and Choline transporter-like
CBR_g311, CBR_g12495, CBR_g19801, CBR_g28568, CBR_g40840, CBR_g40839, CBR_g46713, CBR_g52356, CBR_g4653, CBR_g4749, CBR_g4832, CBR_g4833, CBR_g4834, CBR_g9036, CBR_g9035, CBR_g9113, CBR_g9109, CBR_g11088, CBR_g12212, CBR_g12937, CBR_g16799, CBR_g16830, CBR_g18905, CBR_g18950, CBR_g21758, CBR_g22487, CBR_g23533, CBR_g23977, CBR_g24107, CBR_g30894, CBR_g31441, CBR_g32005, CBR_g33965, CBR_g41384, CBR_g41797, CBR_g42172, CBR_g45554, CBR_g45968, CBR_g45969, CBR_g48842, CBR_g57010, CBR_g60310, CBR_g71889 -> Mixed, incl. Processing of Intronless Pre-mRNAs, and 5-3 exonuclease activity
CBR_g19801, CBR_g28568, CBR_g40840, CBR_g40839, CBR_g52356, CBR_g4653, CBR_g4749, CBR_g4832, CBR_g4833, CBR_g4834, CBR_g9036, CBR_g9113, CBR_g9109, CBR_g11088, CBR_g12212, CBR_g12937, CBR_g16799, CBR_g16830, CBR_g18905, CBR_g18950, CBR_g21758, CBR_g22487, CBR_g23533, CBR_g23977, CBR_g24107, CBR_g30894, CBR_g31441, CBR_g32005, CBR_g33965, CBR_g41384, CBR_g41797, CBR_g42172, CBR_g45554, CBR_g45968, CBR_g45969, CBR_g57010, CBR_g60310, CBR_g71889 -> Mixed, incl. Processing of Intronless Pre-mRNAs, and YTH domain
CBR_g19801, CBR_g28568, CBR_g40840, CBR_g40839, CBR_g52356, CBR_g4749, CBR_g4832, CBR_g4834, CBR_g9113, CBR_g9109, CBR_g11088, CBR_g12937, CBR_g16799, CBR_g16830, CBR_g18905, CBR_g21758, CBR_g22487, CBR_g23977, CBR_g24107, CBR_g30894, CBR_g31441, CBR_g33965, CBR_g41384, CBR_g41797, CBR_g42172, CBR_g45554, CBR_g45968, CBR_g45969, CBR_g60310 -> Processing of Intronless Pre-mRNAs, and mRNA cleavage and polyadenylation specificity factor complex
CBR_g19801, CBR_g28568, CBR_g40840, CBR_g40839, CBR_g52356, CBR_g4749, CBR_g4832, CBR_g4834, CBR_g11088, CBR_g12937, CBR_g16799, CBR_g16830, CBR_g18905, CBR_g21758, CBR_g22487, CBR_g24107, CBR_g30894, CBR_g31441, CBR_g33965, CBR_g41797, CBR_g42172, CBR_g45968, CBR_g45969 -> Processing of Intronless Pre-mRNAs, and Pre-mRNA 3 end processing protein Pfs2-like
CBR_g28568, CBR_g40840, CBR_g52356, CBR_g4749, CBR_g4832, CBR_g11088, CBR_g16799, CBR_g16830, CBR_g21758, CBR_g22487, CBR_g24107, CBR_g30894, CBR_g31441, CBR_g41797, CBR_g45969 -> Mixed, incl. mRNA polyadenylation, and FIPS3/FIPS5-like
CBR_g28568, CBR_g52356, CBR_g4749, CBR_g11088, CBR_g30894, CBR_g31441 -> mRNA polyadenylation, and YTH domain
CBR_g40840, CBR_g4832, CBR_g16830, CBR_g22487, CBR_g24107 -> Mixed, incl. Symplekin C-terminal, and Poly(A) polymerase, RNA-binding domain
CBR_g19801, CBR_g40839, CBR_g4834, CBR_g33965, CBR_g45968 -> Antisense RNA metabolic process, and FIPS3/FIPS5-like
CBR_g4653, CBR_g4833, CBR_g12212, CBR_g18950, CBR_g32005 -> Mixed, incl. RNA-binding protein 26/27, and YTH domain
CBR_g311, CBR_g12495, CBR_g46713, CBR_g9035, CBR_g48842 -> 5-3 exoribonuclease activity
CBR_g36, CBR_g32294, CBR_g3487, CBR_g3494, CBR_g15989, CBR_g16055, CBR_g19245, CBR_g38666, CBR_g44332, CBR_g44331, CBR_g44329, CBR_g54941, CBR_g88546, CBR_g2774, CBR_g2969, CBR_g8785, CBR_g12763, CBR_g17642, CBR_g22961, CBR_g23647, CBR_g30576, CBR_g31029, CBR_g34327, CBR_g36312, CBR_g37664, CBR_g40394, CBR_g41135, CBR_g42085, CBR_g54110 -> Mixed, incl. Zinc influx into cells by the SLC39 gene family, and Kinesin complex
CBR_g36, CBR_g32294, CBR_g15989, CBR_g16055, CBR_g38666, CBR_g88546, CBR_g2774, CBR_g17642, CBR_g30576, CBR_g31029, CBR_g34327, CBR_g36312, CBR_g40394, CBR_g41135, CBR_g54110 -> Mixed, incl. KIF-1 binding protein, and Kinesin-like protein KIF15/KIN-12
CBR_g16055, CBR_g38666, CBR_g2774, CBR_g36312, CBR_g40394, CBR_g54110 -> Mixed, incl. PapD-like superfamily, and Calponin homology domain
CBR_g36, CBR_g15989, CBR_g17642, CBR_g31029, CBR_g34327, CBR_g41135 -> KIF-1 binding protein, and Kinesin-like protein KIF15/KIN-12
CBR_g3494, CBR_g19245, CBR_g44332, CBR_g44331, CBR_g44329, CBR_g2969, CBR_g12763, CBR_g23647, CBR_g37664, CBR_g42085 -> Zinc influx into cells by the SLC39 gene family, and Blue light photoreceptor activity
CBR_g19245, CBR_g44332, CBR_g44331, CBR_g44329, CBR_g42085 -> Blue light photoreceptor activity, and Zinc influx into cells by the SLC39 gene family
CBR_g76598, CBR_g76599, CBR_g32170, CBR_g3459, CBR_g4276, CBR_g5612, CBR_g18557, CBR_g18602, CBR_g19256, CBR_g21787, SLO2, CBR_g32405, CBR_g39592, CBR_g39638, TPC-CT, CBR_g45206, CBR_g51063, CBR_g966, CBR_g968, CBR_g1128, CBR_g3974, CBR_g4400, CNGC5b, CBR_g12029, CBR_g12171, CBR_g12720, CBR_g12722, CBR_g16130, CBR_g16913, CATSPER3, CBR_g18909, CATSPER4, CBR_g20255, CBR_g21109, CBR_g21108, CBR_g22835, CATSPER2, SLO1, CBR_g34189, CBR_g34929, CBR_g40667, CBR_g46857, CBR_g51548, CBR_g51539, CBR_g52238, TPC -> Voltage-gated channel activity, and Norepinephrine Neurotransmitter Release Cycle
CBR_g76598, CBR_g76599, CBR_g3459, CBR_g4276, CBR_g18557, CBR_g18602, CBR_g19256, CBR_g21787, SLO2, CBR_g32405, CBR_g39592, CBR_g39638, TPC-CT, CBR_g45206, CBR_g51063, CBR_g966, CBR_g968, CBR_g1128, CBR_g3974, CBR_g4400, CNGC5b, CBR_g12029, CBR_g12171, CBR_g12720, CBR_g12722, CBR_g16130, CBR_g16913, CATSPER3, CBR_g18909, CATSPER4, CBR_g21108, CBR_g22835, CATSPER2, SLO1, CBR_g34189, CBR_g34929, CBR_g46857, CBR_g51548, CBR_g51539, TPC -> Voltage-gated channel activity, and Intraciliary retrograde transport
CBR_g3459, CBR_g4276, CBR_g18557, CBR_g18602, CBR_g19256, CBR_g21787, SLO2, CBR_g32405, CBR_g39592, CBR_g39638, TPC-CT, CBR_g45206, CBR_g51063, CBR_g966, CBR_g968, CBR_g1128, CBR_g3974, CBR_g4400, CBR_g12029, CBR_g12171, CBR_g12720, CBR_g12722, CBR_g16130, CATSPER3, CBR_g18909, CATSPER4, CBR_g22835, CATSPER2, SLO1, CBR_g34189, CBR_g34929, CBR_g46857, CBR_g51548, CBR_g51539, TPC -> Voltage-gated channel activity, and Intraciliary retrograde transport
CBR_g3459, CBR_g4276, CBR_g18557, CBR_g19256, CBR_g39592, CBR_g39638, TPC-CT, CBR_g45206, CBR_g966, CBR_g968, CBR_g1128, CBR_g4400, CBR_g12029, CBR_g12171, CBR_g12720, CBR_g12722, CBR_g16130, CBR_g18909, CBR_g46857, CBR_g51548, CBR_g51539 -> Mixed, incl. Intraciliary retrograde transport, and VASt domain
CBR_g3459, CBR_g4276, CBR_g18557, CBR_g19256, CBR_g39592, CBR_g39638, TPC-CT, CBR_g45206, CBR_g966, CBR_g968, CBR_g4400, CBR_g12171, CBR_g12720, CBR_g12722, CBR_g16130 -> Mixed, incl. Intraciliary retrograde transport, and Tub family
CBR_g4276, CBR_g19256, CBR_g39592, CBR_g39638, CBR_g966, CBR_g968, CBR_g4400, CBR_g12171, CBR_g12720, CBR_g12722 -> Intraciliary retrograde transport, and Tub family
CBR_g19256, CBR_g39592, CBR_g39638, CBR_g968, CBR_g12720 -> Intraciliary retrograde transport
CBR_g51063, CATSPER3, CATSPER4, CATSPER2, CBR_g34189, CBR_g34929 -> Voltage-dependent channel domain superfamily, and Cortical microtubule
CBR_g32170, CBR_g20255, CBR_g21109, CBR_g40667, CBR_g52238 -> Norepinephrine Neurotransmitter Release Cycle
